Organism: Lolium perenne
Source: MapMan bin assignment (PLAZA 5.0)

UBP deubiquitinase activities (23):
V3.Lp_chr2_0G11638, V3.Lp_chr2_0G11788, V3.Lp_chr2_0G16784, V3.Lp_chr2_0G21974, V3.Lp_chr2_0G22734, V3.Lp_chr2_0G2350, V3.Lp_chr3_0G12396, V3.Lp_chr3_0G19702, V3.Lp_chr4_0G15272, V3.Lp_chr4_0G16650, V3.Lp_chr4_0G20220, V3.Lp_chr4_0G2226, V3.Lp_chr4_0G24766, V3.Lp_chr5_0G14604, V3.Lp_chr5_0G16066, V3.Lp_chr5_0G2764, V3.Lp_chr5_0G5638, V3.Lp_chr6_0G18414, V3.Lp_chr6_0G8468, V3.Lp_chr7_0.1G11790, V3.Lp_chr7_0.1G1552, V3.Lp_chr7_0.1G4012, V3.Lp_chr7_0.1G5056

OTU deubiquitinase activities (12):
V3.Lp_chr2_0G15090, V3.Lp_chr2_0G24014, V3.Lp_chr3_0G21904, V3.Lp_chr4_0G94, V3.Lp_chr5_0G1200, V3.Lp_chr5_0G15416, V3.Lp_chr6_0G19374, V3.Lp_chr6_0G4868, V3.Lp_chr7_0.1G11384, V3.Lp_chr7_0.1G3626, V3.Lp_chr7_0.1G3628, V3.Lp_chr7_0.1G4768

UCH deubiquitinase activities (5):
V3.Lp_chr6_0G5414, V3.Lp_chr2_0G23690, V3.Lp_chr2_0G18706, V3.Lp_chr6_0G12762, V3.Lp_chr3_0G15944

MapMan bin: Protein homeostasis > ubiquitin-proteasome system > ubiquitin-fold protein deconjugation > ubiquitin deconjugation
Identifier: 19.2.3.1
Parent bin: Protein homeostasis > ubiquitin-proteasome system > ubiquitin-fold protein deconjugation
Child terms with annotated genes: Protein homeostasis > ubiquitin-proteasome system > ubiquitin-fold protein deconjugation > ubiquitin deconjugation > UBP deubiquitinase activities (23); Protein homeostasis > ubiquitin-proteasome system > ubiquitin-fold protein deconjugation > ubiquitin deconjugation > OTU deubiquitinase activities (12); Protein homeostasis > ubiquitin-proteasome system > ubiquitin-fold protein deconjugation > ubiquitin deconjugation > UCH deubiquitinase activities (5)
